Measles - Colobus angolensis palliatus (Angola colobus)
KEGG pathway cang05162
Organism: Colobus angolensis palliatus (Angola colobus) (Eukaryotes > Animals > Mammals > Primates)
The steps and any description are KEGG's general ones. This genome's genes are matched to them by orthology.
Class: Human Diseases > Infectious disease: viral

Measles virus (MV) is highly contagious virus that leads infant death worldwide. Humans are the unique natural reservoir for this virus. MV infection is characterized by virus-induced immune suppression that can lead to increased susceptibility to secondary bacterial and viral infections. The P, V and C proteins act as virulence factors to suppress innate immune response in host by inhibiting signaling for both type I IFN induction and JAK/STAT-mediated interferon-stimulated gene (ISG) induction. Moreover,  H protein expressed on viral particles and binding to SLAM or CD46,  as well as N protein liberated from infected cells and interacting with Fc-gamma R, causes an inhibition of IL-12 synthesis in dendritic cells. IL-12 is a key cytokine inducing cellular immune responses to protect host from the harm caused by pathogenic infections.

Interactions and regulation (reference wiring, genes placed by orthology)
* Key: -> activation, -| inhibition, => induced expression, =| repressed expression, --- binding, -+- dissociation, ..> indirect effect, -/- lost interaction, ... state change.
* CD46 --- MSN
* RIGI -> MAVS
* MAVS -> TRAF3; CHUK/IKBKB/IKBKG
* TRAF3 -> the complex of IKBKE + TBK1
* the complex of IKBKE + TBK1 -> IRF3 (phosphorylation)
* IRF3 => IFNA8 group (IFNA8, IFNA2, IFNA14, 105503436 [IFNA], 105503440 [IFNA], 105503441 [IFNA], 105503442 [IFNA], 105503445 [IFNA], 105503446 [IFNA], 105503447 [IFNA], 105503449 [IFNA]); IFNB1
* CHUK/IKBKB/IKBKG -> NFKBIB/NFKBIA
* IFIH1 -> MAVS
* NFKB1/RELA => IFNA8 group; IFNB1
* TLR4/105524473 [TLR2] -> MYD88
* MYD88 -> IRAK1/IRAK4
* IRAK1/IRAK4 -> TRAF6
* TRAF6 -> the complex of MAP3K7 + TAB2
* the complex of MAP3K7 + TAB2 -> CHUK/IKBKB/IKBKG (phosphorylation)
* the complex of MAP3K7 + TAB2 -> MAPK8/MAPK10/MAPK9 (indirect effect)
* MAPK8/MAPK10/MAPK9 -> JUN/FOS
* JUN/FOS => IL1A/IL1B; IL6; IL12A/IL12B
* TLR7/TLR9 -> MYD88
* IRAK1/IRAK4 -> IRF7
* IRF7 => IFNA8 group; IFNB1
* IFNA2 group (IFNA8, IFNA2, IFNA14, IFNB1, 105503436 [IFNA], 105503440 [IFNA], 105503441 [IFNA], 105503442 [IFNA], 105503445 [IFNA], 105503446 [IFNA], 105503447 [IFNA], 105503449 [IFNA]) -> IFNAR1/IFNAR2
* IFNAR1/IFNAR2 --- JAK1/TYK2
* JAK1/TYK2 -> STAT1/STAT2 (phosphorylation)
* STAT1/STAT2 --- IRF9
* IRF9 => OAS1/OAS3/OAS2; ADAR; MX2/MX1; EIF2AK2
* RACK1/105505011 [RACK1] --- IFNAR1/IFNAR2; STAT1/STAT2
* TNFAIP3 -| TRAF6
* NFKB1/RELA => IL1A/IL1B; IL6; IL12A/IL12B
* EIF2AK2 phosphorylates EIF2S1
* FASLG -> FAS
* FAS -> FADD
* FADD -> CASP8
* CASP8 -> CASP3; BID
* BID -> BAX; BAK1
* RCHY1 -| TP53 (ubiquitination)
* TP73 => BBC3
* TRADD -> FADD
* BAD -| BCL2; BCL2L1
* BCL2 -| BAX; BAK1
* 105509147 [CYC] group (105509147 [CYC], 105509351 [CYC], 105516629 [CYC], 105521896 [CYC]) -> CASP9
* CASP9 -> CASP3
* APAF1 -> CASP9
* CDKN1B -| the complex of CCND1 group (CCND1, CCND2, CCND3, CCNE2, CCNE1) + CDK4/CDK6/CDK2
* IL2 -> IL2RA/IL2RB/IL2RG
* IL2RA/IL2RB/IL2RG --- JAK1/JAK3
* JAK1/JAK3 -> STAT3/STAT5A/105503146 [STAT5B] (phosphorylation)
* CD28 -> PIK3R2 group (PIK3R2, PIK3R3, PIK3R1, PIK3CD, PIK3CB, PIK3CA) (indirect effect)
* PIK3R2 group -> Phosphatidylinositol-3,4,5-trisphosphate
* Phosphatidylinositol-3,4,5-trisphosphate -> AKT1/AKT2/AKT3
* AKT1/AKT2/AKT3 -| GSK3B (phosphorylation)
* CBLB -| PIK3R2 group (ubiquitination)
* SLAMF1 -| IL12A/IL12B (repression)
* FCGR2B -| IL12A/IL12B (repression)

Genes
* PIK3CD (105507333): phosphatidylinositol 4,5-bisphosphate 3-kinase catalytic subunit delta isoform [K00922; EC 2.7.1.153]
* PIK3CB (105523405): phosphatidylinositol 4,5-bisphosphate 3-kinase catalytic subunit beta isoform [K00922; EC 2.7.1.153]
* PIK3CA (105523708): phosphatidylinositol 4,5-bisphosphate 3-kinase catalytic subunit alpha isoform [K00922; EC 2.7.1.153]
* APAF1 (105506411): apoptotic protease-activating factor 1 isoform X1 [K02084]
* CDK4 (105500487): cyclin-dependent kinase 4 isoform X1 [K02089; EC 2.7.11.22]
* CDK6 (105521035): cyclin-dependent kinase 6 [K02091; EC 2.7.11.22]
* BAD (105512212): bcl2-associated agonist of cell death [K02158]
* BAX (105514789): apoptosis regulator BAX isoform X1 [K02159]
* BCL2 (105520028): apoptosis regulator Bcl-2 [K02161]
* CASP3 (105524344): caspase-3 [K02187; EC 3.4.22.56]
* CDK2 (105500566): cyclin-dependent kinase 2 isoform X1 [K02206; EC 2.7.11.22]
* FADD (105512314): FAS-associated death domain protein [K02373]
* NFKB1 (105512675): nuclear factor NF-kappa-B p105 subunit [K02580]
* NFKBIB (105519218): NF-kappa-B inhibitor beta [K02581]
* PIK3R2 (105500411): phosphatidylinositol 3-kinase regulatory subunit beta [K02649]
* PIK3R3 (105515019): phosphatidylinositol 3-kinase regulatory subunit gamma isoform X1 [K02649]
* PIK3R1 (105524169): phosphatidylinositol 3-kinase regulatory subunit alpha isoform X1 [K02649]
* GSK3B (105510739): glycogen synthase kinase-3 beta isoform X1 [K03083; EC 2.7.11.26]
* CSNK2A2 (105509552): casein kinase II subunit alpha' [K03097; EC 2.7.11.1]
* CSNK2A1 (105524962): casein kinase II subunit alpha isoform X1 [K03097; EC 2.7.11.1]
* CSNK2B (105513740): casein kinase II subunit beta isoform X1 [K03115]
* TRADD (105504584): tumor necrosis factor receptor type 1-associated DEATH domain protein [K03171]
* TRAF3 (105518439): TNF receptor-associated factor 3 isoform X1 [K03174]
* TRAF6 (105510802): TNF receptor-associated factor 6 [K03175; EC 2.3.2.27]
* EIF2S1 (105517246): eukaryotic translation initiation factor 2 subunit 1 [K03237]
* EIF3H (105511057): translation initiation factor 3 subunit H [K03247]
* HSPA8 (105501155): heat shock cognate 71 kDa protein isoform X1 [K03283]
* HSPA1A (105513758): heat shock 70 kDa protein 1A/1B isoform X1 [K03283]
* HSPA1L (105513759): heat shock 70 kDa protein 1-like [K03283]
* HSPA6 (105519603): LOW QUALITY PROTEIN: heat shock 70 kDa protein 6 [K03283]
* CD46 (105508853): membrane cofactor protein isoform X1 [K04007]
* FOS (105517139): proto-oncogene c-Fos isoform X1 [K04379]
* IL1A (105519633): interleukin-1 alpha [K04383]
* FASLG (105526354): tumor necrosis factor ligand superfamily member 6 isoform X1 [K04389]
* FAS (105515921): tumor necrosis factor receptor superfamily member 6 isoform X1 [K04390]
* CASP8 (105517408): caspase-8 isoform X1 [K04398; EC 3.4.22.61]
* CASP9 (105510236): caspase-9 isoform X1 [K04399; EC 3.4.22.62]
* TAB2 (105515555): TGF-beta-activated kinase 1 and MAP3K7-binding protein 2 [K04404]
* MAP3K7 (105511739): mitogen-activated protein kinase kinase kinase 7 isoform X1 [K04427; EC 2.7.11.25]
* MAPK8 (105517705): mitogen-activated protein kinase 8 [K04440; EC 2.7.11.24]
* MAPK10 (105518701): mitogen-activated protein kinase 10 isoform X1 [K04440; EC 2.7.11.24]
* MAPK9 (105519528): mitogen-activated protein kinase 9 isoform X1 [K04440; EC 2.7.11.24]
* JUN (105511418): transcription factor AP-1 [K04448]
* TP53 (105523626): cellular tumor antigen p53 isoform X1 [K04451]
* AKT1 (105518411): RAC-alpha serine/threonine-protein kinase isoform X1 [K04456; EC 2.7.11.1]
* AKT2 (105519178): RAC-beta serine/threonine-protein kinase [K04456; EC 2.7.11.1]
* AKT3 (105521497): RAC-gamma serine/threonine-protein kinase isoform X1 [K04456; EC 2.7.11.1]
* CHUK (105507149): inhibitor of nuclear factor kappa-B kinase subunit alpha [K04467; EC 2.7.11.10]
* CCND1 (105512055): G1/S-specific cyclin-D1 isoform X1 [K04503]
* IL1B (105519632): interleukin-1 beta isoform X1 [K04519]
* BCL2L1 (105524720): bcl-2-like protein 1 [K04570]
* STAT3 (105503009): signal transducer and activator of transcription 3 [K04692]
* IRF9 (105503733): interferon regulatory factor 9 isoform X1 [K04693]
* BID (105514348): BH3-interacting domain death agonist [K04726]
* MYD88 (105519819): myeloid differentiation primary response protein MyD88 isoform X1 [K04729]
* IRAK1 (105521650): interleukin-1 receptor-associated kinase 1 [K04730; EC 2.7.11.1]
* IRAK4 (105507588): interleukin-1 receptor-associated kinase 4 [K04733; EC 2.7.11.1]
* NFKBIA (105500419): NF-kappa-B inhibitor alpha [K04734]
* RELA (105512156): transcription factor p65 [K04735]
* IL2RA (105522527): interleukin-2 receptor subunit alpha isoform X1 [K05068]
* IL2RB (105527810): interleukin-2 receptor subunit beta isoform X1 [K05069]
* IL2RG (105512612): cytokine receptor common subunit gamma isoform X1 [K05070]
* IFNAR1 (105524762): interferon alpha/beta receptor 1 [K05130]
* IFNAR2 (105524754): interferon alpha/beta receptor 2 isoform X1 [K05131]
* TLR7 (105518050): toll-like receptor 7 [K05404]
* IL6 (105513330): interleukin-6 isoform X1 [K05405]
* IL12A (105523976): interleukin-12 subunit alpha isoform X1 [K05406]
* TBK1 (105502730): serine/threonine-protein kinase TBK1 [K05410; EC 2.7.11.10]
* IRF3 (105514764): interferon regulatory factor 3 isoform X1 [K05411]
* 105503436: interferon alpha-1/13 [K05414]
* IFNA8 (105503438): interferon alpha-8 [K05414]
* IFNA2 (105503439): interferon alpha-2 [K05414]
* 105503440: interferon alpha-1/13-like [K05414]
* 105503441: interferon alpha-1/13-like [K05414]
* 105503442: interferon alpha-6 [K05414]
* IFNA14 (105503444): interferon alpha-14 [K05414]
* 105503445: interferon alpha-4 [K05414]
* 105503446: interferon alpha-4-like [K05414]
* 105503447: interferon alpha-17-like [K05414]
* 105503449: interferon alpha-10 [K05414]
* IFNB1 (105503452): interferon beta [K05415]
* IL12B (105515783): interleukin-12 subunit beta [K05425]
* IL2 (105516414): interleukin-2 [K05429]
* MSN (105526107): moesin [K05763]
* CD3D (105501093): T-cell surface glycoprotein CD3 delta chain isoform X1 [K06450]
* CD3E (105501091): T-cell surface glycoprotein CD3 epsilon chain [K06451]
* CD3G (105501092): T-cell surface glycoprotein CD3 gamma chain [K06452]
* CD28 (105517383): T-cell-specific surface glycoprotein CD28 isoform X1 [K06470]
* SLAMF1 (105522961): signaling lymphocytic activation molecule isoform X1 [K06536]
* 105512914: CD209 antigen isoform X1 [K06563]
* CD209 (105512917): CD209 antigen [K06563]
* CDKN1B (105520264): cyclin-dependent kinase inhibitor 1B isoform X1 [K06624]
* CCNE2 (105508203): G1/S-specific cyclin-E2 isoform X1 [K06626]
* CCNE1 (105516826): G1/S-specific cyclin-E1 isoform X1 [K06626]
* IKBKB (105525125): inhibitor of nuclear factor kappa-B kinase subunit beta isoform X1 [K07209; EC 2.7.11.10]
* IKBKG (105527033): NF-kappa-B essential modulator [K07210]
* IKBKE (105509453): inhibitor of nuclear factor kappa-B kinase subunit epsilon [K07211; EC 2.7.11.10]
* RAB9A (105523112): ras-related protein Rab-9A [K07899]
* RAB9B (105520611): ras-related protein Rab-9B [K07900]
* 105509147: cytochrome c-like [K08738]
* 105509351: cytochrome c [K08738]
* 105516629: cytochrome c-like [K08738]
* 105521896: cytochrome c-like [K08738]
* IRF7 (105503197): interferon regulatory factor 7 isoform X1 [K09447]
* BBC3 (105526954): Bcl-2-binding component 3 [K10132]
* RCHY1 (105501311): RING finger and CHY zinc finger domain-containing protein 1 isoform X1 [K10144; EC 2.3.2.27]
* TP73 (105522344): tumor protein p73 [K10148]
* CCND2 (105503930): G1/S-specific cyclin-D2 [K10151]
* CCND3 (105513014): G1/S-specific cyclin-D3 isoform X1 [K10152]
* 105524473: toll-like receptor 2 [K10159]
* TLR4 (105517525): toll-like receptor 4 isoform X1 [K10160]
* TLR9 (105523823): toll-like receptor 9 [K10161]
* 105511227: uncharacterized protein LOC105511227 [K10785]
* 105511417: uncharacterized protein LOC105511417 [K10785]
* JAK1 (105510845): tyrosine-protein kinase JAK1 [K11217; EC 2.7.10.2]
* JAK3 (105500328): tyrosine-protein kinase JAK3 [K11218; EC 2.7.10.2]
* TYK2 (105520874): non-receptor tyrosine-protein kinase TYK2 isoform X1 [K11219; EC 2.7.10.2]
* STAT1 (105507777): signal transducer and activator of transcription 1-alpha/beta isoform X1 [K11220]
* STAT2 (105500610): signal transducer and activator of transcription 2 [K11221]
* STAT5A (105503010): signal transducer and activator of transcription 5A [K11223]
* 105503146: signal transducer and activator of transcription 5B [K11224]
* TNFAIP3 (105526163): tumor necrosis factor alpha-induced protein 3 isoform X1 [K11859; EC 3.4.19.12]
* FCGR2B (105519601): low affinity immunoglobulin gamma Fc region receptor II-b [K12560]
* RIGI (105516444): probable ATP-dependent RNA helicase DDX58 [K12646; EC 5.6.2.6]
* IFIH1 (105515310): interferon-induced helicase C domain-containing protein 1 [K12647; EC 5.6.2.6]
* MAVS (105512800): mitochondrial antiviral-signaling protein [K12648]
* ADAR (105502009): double-stranded RNA-specific adenosine deaminase isoform X1 [K12968; EC 3.5.4.37]
* BAK1 (105514219): bcl-2 homologous antagonist/killer isoform X1 [K14021]
* OAS1 (105502273): 2'-5'-oligoadenylate synthase 1 isoform X1 [K14216; EC 2.7.7.84]
* OAS3 (105502274): 2'-5'-oligoadenylate synthase 3 [K14216; EC 2.7.7.84]
* OAS2 (105502275): 2'-5'-oligoadenylate synthase 2 [K14216; EC 2.7.7.84]
* 105505011: guanine nucleotide-binding protein subunit beta-2-like 1 protein [K14753]
* RACK1 (105519544): guanine nucleotide-binding protein subunit beta-2-like 1 protein [K14753]
* MX2 (105520373): interferon-induced GTP-binding protein Mx2 [K14754]
* MX1 (105520374): interferon-induced GTP-binding protein Mx1 [K14754]
* EIF2AK2 (105507534): interferon-induced, double-stranded RNA-activated protein kinase [K16195; EC 2.7.11.1]
* CBLB (105519581): E3 ubiquitin-protein ligase CBL-B isoform X1 [K22517; EC 2.3.2.27]
